# Protein modification > glycosylation > O-linked glycosylation > hydroxyproline O-linked glycosylation > arabinosyltransferase (RRA)

Organism: Lonicera japonica
Source: MapMan bin assignment (PLAZA 5.0)

Genes assigned to this bin (2):
- Lj4A783T82
- Lj9A366G76

Identifier: 18.1.2.1.4
Parent bin: Protein modification > glycosylation > O-linked glycosylation > hydroxyproline O-linked glycosylation
